# Plant organogenesis > vascular system formation > phloem differentiation

Organism: Solanum tuberosum
Source: MapMan bin assignment (Mercator4 v7, UniTato)

Plant organogenesis > vascular system formation > phloem differentiation > sieve element formation (15):
- Soltu.DM.05G010240
- Soltu.DM.07G022110
- Soltu.DM.05G026200
- Soltu.DM.03G025190
- Soltu.DM.01G002470
- Soltu.DM.07G024410
- Soltu.DM.11G004550
- Soltu.DM.12G015080
- Soltu.DM.02G004560
- Soltu.DM.03G029910
- Soltu.DM.03G011300
- Soltu.DM.05G010250
- Soltu.DM.12G020640
- Soltu.DM.09G005200
- Soltu.DM.05G010260

Plant organogenesis > vascular system formation > phloem differentiation > coordination (9):
Soltu.DM.01G000200, Soltu.DM.01G000210, Soltu.DM.04G003730, Soltu.DM.04G004020, Soltu.DM.05G013410, Soltu.DM.06G032010, Soltu.DM.07G006840, Soltu.DM.09G000630, Soltu.DM.10G022820

Identifier: 29.4.3
Parent bin: Plant organogenesis > vascular system formation
Child terms with annotated genes: Plant organogenesis > vascular system formation > phloem differentiation > sieve element formation (15); Plant organogenesis > vascular system formation > phloem differentiation > coordination (9)
